Organism: Lonicera japonica
Source: MapMan bin assignment (PLAZA 5.0)

Genes assigned to this bin (1):
- Lj3C239T4

MapMan bin: RNA biosynthesis > DNA-dependent RNA polymerase (Pol) complexes > Pol III catalytic components > subunit 1
Identifier: 15.1.3.1
Parent bin: RNA biosynthesis > DNA-dependent RNA polymerase (Pol) complexes > Pol III catalytic components
